D-alanine biosynthesis in Pararhodobacter aggregans

Class: Amino-acid biosynthesis. Proteins placed by automatic annotation (unreviewed entries).

Sub-pathway: D-alanine from L-alanine
Step 1 of 1: alanine racemase (EC 5.1.1.1). Genes: alr (DDE23_12050, A0A2T7UQH3)
  L-alanine = D-alanine [RHEA:20249]
